# Protein export - Flavobacterium faecale
KEGG pathway ffa03060
Organism: Flavobacterium faecale (Prokaryotes > Bacteria > Bacteroidota > Flavobacterium)
Derived from the reference map by orthology, which does not show that the pathway is active here.
Class: Genetic Information Processing > Folding, sorting and degradation

[Genes]
FFWV33_07580: preprotein translocase subunit SecY [K03076]
FFWV33_00180: preprotein translocase subunit SecE [K03073]
FFWV33_00780: preprotein translocase subunit SecG [K03075]
FFWV33_11590: protein translocase subunit SecDF [K12257]
FFWV33_09040: preprotein translocase subunit YajC [K03210]
FFWV33_18825: membrane protein insertase YidC [K03217]
FFWV33_09440: preprotein translocase subunit SecA [K03070; EC 7.4.2.8]
FFWV33_08270: signal recognition particle protein [K03106; EC 3.6.5.4]
ffs (FFWV33_12510): signal recognition particle sRNA small type [K01983]
FFWV33_09575: signal recognition particle-docking protein FtsY [K03110]
FFWV33_01200: Sec-independent protein translocase TatA [K03116]
FFWV33_04590: twin-arginine translocase TatA/TatE family subunit [K03116]
FFWV33_08035: twin-arginine translocase subunit TatC [K03118]
FFWV33_08570: S26 family signal peptidase [K03100; EC 3.4.21.89]
FFWV33_05360: lipoprotein signal peptidase [K03101; EC 3.4.23.36]
